Purine nucleoside salvage in Cerasibacillus quisquiliarum

Class: Purine metabolism. Proteins placed by automatic annotation (unreviewed entries).

Member: purine-nucleoside phosphorylase (EC 2.4.2.1). Genes: punA (CQU01_21010, A0A511V285)
  a purine 2'-deoxy-D-ribonucleoside + phosphate = a purine nucleobase + 2-deoxy-alpha-D-ribose 1-phosphate [RHEA:36431]
